A KEGG organism pathway
Organism: Plutella xylostella (diamondback moth) (Eukaryotes > Animals > Insects > Lepidoptera)
Genes are placed on KEGG's reference pathway by orthology. The organism may not use every step.

Reaction sequence 1:
1) Acyl-CoA + Acetyl-CoA => 3-Oxoacyl-CoA. Acyl-CoA + Acetyl-CoA <=> CoA + 3-Oxoacyl-CoA (R00391, EC 2.3.1.16). Catalysed by acetyl-CoA acyltransferase 2: LOC105384039 (105384039), yip2 (105394722), LOC125488443 (125488443); acetyl-CoA acyltransferase: Mtpbeta (105394300).
2) 3-Oxoacyl-CoA <=> (3S)-3-Hydroxyacyl-CoA. (3S)-3-Hydroxyacyl-CoA + NAD+ <=> 3-Oxoacyl-CoA + NADH + H+ (R01778, EC 1.1.1.211, 1.1.1.35). Catalysed by 3-hydroxyacyl-CoA dehydrogenase: 105396360, 3HCD (105384951); enoyl-CoA hydratase / long-chain 3-hydroxyacyl-CoA dehydrogenase: Mtpalpha (105387328).
3) (3S)-3-Hydroxyacyl-CoA <=> trans-2,3-Dehydroacyl-CoA. (3S)-3-Hydroxyacyl-CoA <=> trans-2,3-Dehydroacyl-CoA + H2O (R02685, EC 4.2.1.17). Catalysed by enoyl-CoA hydratase: Echs1 (105393519); enoyl-CoA hydratase / long-chain 3-hydroxyacyl-CoA dehydrogenase: Mtpalpha.
4) trans-2,3-Dehydroacyl-CoA => Acyl-CoA. Acyl-CoA + NADP+ <=> trans-2,3-Dehydroacyl-CoA + NADPH + H+ (R07162, EC 1.3.1.38). Catalysed by mitochondrial enoyl-[acyl-carrier protein] reductase / trans-2-enoyl-CoA reductase: LOC105388157 (105388157).
5) From the substrate of step 1: Butanoyl-CoA + Acetyl-CoA => 3-Oxohexanoyl-CoA. Acetyl-CoA + Butanoyl-CoA <=> CoA + 3-Oxohexanoyl-CoA (R01177, EC 2.3.1.16). Catalysed by acetyl-CoA acyltransferase 2: LOC105384039, yip2, LOC125488443; acetyl-CoA acyltransferase: Mtpbeta.
6) 3-Oxohexanoyl-CoA <=> (S)-Hydroxyhexanoyl-CoA. (S)-Hydroxyhexanoyl-CoA + NAD+ <=> 3-Oxohexanoyl-CoA + NADH + H+ (R04748, EC 1.1.1.211, 1.1.1.35). Catalysed by 3-hydroxyacyl-CoA dehydrogenase: 105396360, 3HCD; enoyl-CoA hydratase / long-chain 3-hydroxyacyl-CoA dehydrogenase: Mtpalpha.
7) (S)-Hydroxyhexanoyl-CoA <=> trans-Hex-2-enoyl-CoA. (S)-Hydroxyhexanoyl-CoA <=> trans-Hex-2-enoyl-CoA + H2O (R04749, EC 4.2.1.17). Catalysed by enoyl-CoA hydratase: Echs1; enoyl-CoA hydratase / long-chain 3-hydroxyacyl-CoA dehydrogenase: Mtpalpha.
8) trans-Hex-2-enoyl-CoA => Hexanoyl-CoA. trans-Hex-2-enoyl-CoA + NADPH + H+ <=> Hexanoyl-CoA + NADP+ (R06985, EC 1.3.1.38). Catalysed by mitochondrial enoyl-[acyl-carrier protein] reductase / trans-2-enoyl-CoA reductase: LOC105388157.
9) Hexanoyl-CoA + Acetyl-CoA => 3-Oxooctanoyl-CoA. Hexanoyl-CoA + Acetyl-CoA <=> CoA + 3-Oxooctanoyl-CoA (R04747, EC 2.3.1.16). Catalysed by acetyl-CoA acyltransferase 2: LOC105384039, yip2, LOC125488443; acetyl-CoA acyltransferase: Mtpbeta.
10) 3-Oxooctanoyl-CoA <=> (S)-3-Hydroxyoctanoyl-CoA. (S)-3-Hydroxyoctanoyl-CoA + NAD+ <=> 3-Oxooctanoyl-CoA + NADH + H+ (R04745, EC 1.1.1.211, 1.1.1.35). Catalysed by 3-hydroxyacyl-CoA dehydrogenase: 105396360, 3HCD; enoyl-CoA hydratase / long-chain 3-hydroxyacyl-CoA dehydrogenase: Mtpalpha.
11) (S)-3-Hydroxyoctanoyl-CoA <=> trans-Oct-2-enoyl-CoA. (S)-3-Hydroxyoctanoyl-CoA <=> trans-Oct-2-enoyl-CoA + H2O (R04746, EC 4.2.1.17). Catalysed by enoyl-CoA hydratase: Echs1; enoyl-CoA hydratase / long-chain 3-hydroxyacyl-CoA dehydrogenase: Mtpalpha.
12) trans-Oct-2-enoyl-CoA => Octanoyl-CoA. Octanoyl-CoA + NADP+ <=> trans-Oct-2-enoyl-CoA + NADPH + H+ (R03776, EC 1.3.1.38). Catalysed by mitochondrial enoyl-[acyl-carrier protein] reductase / trans-2-enoyl-CoA reductase: LOC105388157.
13) Octanoyl-CoA + Acetyl-CoA => 3-Oxodecanoyl-CoA. Octanoyl-CoA + Acetyl-CoA <=> CoA + 3-Oxodecanoyl-CoA (R03778, EC 2.3.1.16). Catalysed by acetyl-CoA acyltransferase 2: LOC105384039, yip2, LOC125488443; acetyl-CoA acyltransferase: Mtpbeta.
14) 3-Oxodecanoyl-CoA <=> (S)-Hydroxydecanoyl-CoA. (S)-Hydroxydecanoyl-CoA + NAD+ <=> 3-Oxodecanoyl-CoA + NADH + H+ (R04743, EC 1.1.1.211, 1.1.1.35). Catalysed by 3-hydroxyacyl-CoA dehydrogenase: 105396360, 3HCD; enoyl-CoA hydratase / long-chain 3-hydroxyacyl-CoA dehydrogenase: Mtpalpha.
15) (S)-Hydroxydecanoyl-CoA <=> trans-Dec-2-enoyl-CoA. (S)-Hydroxydecanoyl-CoA <=> trans-Dec-2-enoyl-CoA + H2O (R04744, EC 4.2.1.17). Catalysed by enoyl-CoA hydratase: Echs1; enoyl-CoA hydratase / long-chain 3-hydroxyacyl-CoA dehydrogenase: Mtpalpha.
16) trans-Dec-2-enoyl-CoA => Decanoyl-CoA. Decanoyl-CoA + NADP+ <=> trans-Dec-2-enoyl-CoA + NADPH + H+ (R04753, EC 1.3.1.38). Catalysed by mitochondrial enoyl-[acyl-carrier protein] reductase / trans-2-enoyl-CoA reductase: LOC105388157.
17) Decanoyl-CoA + Acetyl-CoA => 3-Oxododecanoyl-CoA. Decanoyl-CoA + Acetyl-CoA <=> CoA + 3-Oxododecanoyl-CoA (R04742, EC 2.3.1.16). Catalysed by acetyl-CoA acyltransferase 2: LOC105384039, yip2, LOC125488443; acetyl-CoA acyltransferase: Mtpbeta.
18) 3-Oxododecanoyl-CoA <=> (S)-3-Hydroxydodecanoyl-CoA. (S)-3-Hydroxydodecanoyl-CoA + NAD+ <=> 3-Oxododecanoyl-CoA + NADH + H+ (R04741, EC 1.1.1.211, 1.1.1.35). Catalysed by 3-hydroxyacyl-CoA dehydrogenase: 105396360, 3HCD; enoyl-CoA hydratase / long-chain 3-hydroxyacyl-CoA dehydrogenase: Mtpalpha.
19) (S)-3-Hydroxydodecanoyl-CoA <=> 2-trans-Dodecenoyl-CoA. (S)-3-Hydroxydodecanoyl-CoA <=> 2-trans-Dodecenoyl-CoA + H2O (R04170, EC 4.2.1.17). Catalysed by enoyl-CoA hydratase: Echs1; enoyl-CoA hydratase / long-chain 3-hydroxyacyl-CoA dehydrogenase: Mtpalpha.
20) 2-trans-Dodecenoyl-CoA => Lauroyl-CoA. Lauroyl-CoA + NADP+ <=> 2-trans-Dodecenoyl-CoA + NADPH + H+ (R03856, EC 1.3.1.38). Catalysed by mitochondrial enoyl-[acyl-carrier protein] reductase / trans-2-enoyl-CoA reductase: LOC105388157.
21) Lauroyl-CoA + Acetyl-CoA => 3-Oxotetradecanoyl-CoA. Lauroyl-CoA + Acetyl-CoA <=> CoA + 3-Oxotetradecanoyl-CoA (R03858, EC 2.3.1.16). Catalysed by acetyl-CoA acyltransferase 2: LOC105384039, yip2, LOC125488443; acetyl-CoA acyltransferase: Mtpbeta.
22) 3-Oxotetradecanoyl-CoA <=> (S)-3-Hydroxytetradecanoyl-CoA. (S)-3-Hydroxytetradecanoyl-CoA + NAD+ <=> 3-Oxotetradecanoyl-CoA + NADH (R04739, EC 1.1.1.211, 1.1.1.35). Catalysed by 3-hydroxyacyl-CoA dehydrogenase: 105396360, 3HCD; enoyl-CoA hydratase / long-chain 3-hydroxyacyl-CoA dehydrogenase: Mtpalpha.
23) (S)-3-Hydroxytetradecanoyl-CoA <=> trans-Tetradec-2-enoyl-CoA. (S)-3-Hydroxytetradecanoyl-CoA <=> trans-Tetradec-2-enoyl-CoA + H2O (R04740, EC 4.2.1.17). Catalysed by enoyl-CoA hydratase: Echs1; enoyl-CoA hydratase / long-chain 3-hydroxyacyl-CoA dehydrogenase: Mtpalpha.
24) trans-Tetradec-2-enoyl-CoA => Tetradecanoyl-CoA. Tetradecanoyl-CoA + NADP+ <=> trans-Tetradec-2-enoyl-CoA + NADPH + H+ (R03989, EC 1.3.1.38). Catalysed by mitochondrial enoyl-[acyl-carrier protein] reductase / trans-2-enoyl-CoA reductase: LOC105388157.
25) Tetradecanoyl-CoA + Acetyl-CoA => 3-Oxopalmitoyl-CoA. Tetradecanoyl-CoA + Acetyl-CoA <=> CoA + 3-Oxopalmitoyl-CoA (R03991, EC 2.3.1.16). Catalysed by acetyl-CoA acyltransferase 2: LOC105384039, yip2, LOC125488443; acetyl-CoA acyltransferase: Mtpbeta.
26) 3-Oxopalmitoyl-CoA <=> (S)-3-Hydroxyhexadecanoyl-CoA. (S)-3-Hydroxyhexadecanoyl-CoA + NAD+ <=> 3-Oxopalmitoyl-CoA + NADH + H+ (R04737, EC 1.1.1.211, 1.1.1.35). Catalysed by 3-hydroxyacyl-CoA dehydrogenase: 105396360, 3HCD; enoyl-CoA hydratase / long-chain 3-hydroxyacyl-CoA dehydrogenase: Mtpalpha.
27) (S)-3-Hydroxyhexadecanoyl-CoA <=> trans-Hexadec-2-enoyl-CoA. (S)-3-Hydroxyhexadecanoyl-CoA <=> trans-Hexadec-2-enoyl-CoA + H2O (R04738, EC 4.2.1.17). Catalysed by enoyl-CoA hydratase: Echs1; enoyl-CoA hydratase / long-chain 3-hydroxyacyl-CoA dehydrogenase: Mtpalpha.
28) trans-Hexadec-2-enoyl-CoA => Palmitoyl-CoA. Palmitoyl-CoA + NADP+ <=> trans-Hexadec-2-enoyl-CoA + NADPH + H+ (R01278, EC 1.3.1.38). Catalysed by mitochondrial enoyl-[acyl-carrier protein] reductase / trans-2-enoyl-CoA reductase: LOC105388157.

Further reactions:
  Palmitoyl-CoA => Hexadecanoic acid. Palmitoyl-CoA + H2O <=> CoA + Hexadecanoic acid (R01274, EC 3.1.2.22). Catalysed by palmitoyl-protein thioesterase: Ppt2 (105398668), Ppt1 (105392751).
  Malonyl-CoA + Very-long-chain acyl-CoA => Very-long-chain 3-oxoacyl-CoA. Very-long-chain acyl-CoA + Malonyl-CoA <=> Very-long-chain 3-oxoacyl-CoA + CO2 + CoA (R10825, EC 2.3.1.199). Catalysed by elongation of very long chain fatty acids protein 6: Baldspot (105388282); elongation of very long chain fatty acids protein 4: 105392258, 105398445, 105386866; elongation of very long chain fatty acids protein 7: 105382566, Elovl7 (105382558), 105382588, 105382815, sit (105392381), 105392404, 125490296.
  Very-long-chain 3-oxoacyl-CoA => Very-long-chain (3R)-3-hydroxyacyl-CoA. Very-long-chain (3R)-3-hydroxyacyl-CoA + NADP+ <=> Very-long-chain 3-oxoacyl-CoA + NADPH + H+ (R10826, EC 1.1.1.330). Catalysed by 17beta-estradiol 17-dehydrogenase / very-long-chain 3-oxoacyl-CoA reductase: spidey (105386843).
  Very-long-chain (3R)-3-hydroxyacyl-CoA => Very-long-chain trans-2,3-dehydroacyl-CoA. Very-long-chain (3R)-3-hydroxyacyl-CoA <=> Very-long-chain trans-2,3-dehydroacyl-CoA + H2O (R10827, EC 4.2.1.134). Catalysed by very-long-chain (3R)-3-hydroxyacyl-CoA dehydratase: Hacd2 (105382787), Hacd1 (105388332).
  Very-long-chain trans-2,3-dehydroacyl-CoA => Long-chain acyl-CoA. Very-long-chain acyl-CoA + NADP+ <=> Very-long-chain trans-2,3-dehydroacyl-CoA + NADPH + H+ (R10828, EC 1.3.1.93). Catalysed by very-long-chain enoyl-CoA reductase: Sc2 (105385206).

This pathway is Fatty acid elongation - Plutella xylostella (diamondback moth).
KEGG pathway pxy00062
Class: Metabolism > Lipid metabolism

Modules complete in this genome:
  Fatty acid elongation in endoplasmic reticulum (M00415)
  Fatty acid elongation in mitochondria (M00085)
